Organism: Hordeum vulgare
Source: MapMan bin assignment (PLAZA 5.0)

Genes assigned to this bin (1):
- Horvu_MOREX_3H01G432400

MapMan bin: Secondary metabolism > phenolics > flavonoid biosynthesis > polyketide/acetate pathway > enoyl-CoA hydratase (ECH)
Identifier: 9.2.2.1.1
Parent bin: Secondary metabolism > phenolics > flavonoid biosynthesis > polyketide/acetate pathway
